# Glycosaminoglycan biosynthesis - chondroitin sulfate / dermatan sulfate - Varroa destructor (honeybee mite)
KEGG pathway vde00532
Organism: Varroa destructor (honeybee mite) (Eukaryotes > Animals > other Arthropods > Chelicerates)
Derived from the reference map by orthology, which does not show that the pathway is active here.
Class: Metabolism > Glycan biosynthesis and metabolism

Glycosaminoglycan biosynthesis, linkage tetrasaccharide (module M00057, complete in this genome)
(1) [Protein]-L-serine => (Xyl)1 (Ser)1. UDP-D-xylose + [Protein]-L-serine <=> UDP + G00154 (R05925, EC 2.4.2.26). Catalysed by protein xylosyltransferase: oxt (111251250).
(2) (Xyl)1 (Ser)1 => (Gal)1 (Xyl)1 (Ser)1. UDP-D-galactose + G00154 <=> UDP + G00155 (R05926, EC 2.4.1.133). Catalysed by xylosylprotein 4-beta-galactosyltransferase: beta4GalT7 (111248646).
(3) (Gal)1 (Xyl)1 (Ser)1 => (Gal)2 (Xyl)1 (Ser)1. UDP-D-galactose + G00155 <=> UDP + G00156 (R05927, EC 2.4.1.134). Catalysed by galactosylxylosylprotein 3-beta-galactosyltransferase: 111249317.
(4) (Gal)2 (Xyl)1 (Ser)1 => (Gal)2 (GlcA)1 (Xyl)1 (Ser)1. UDP-D-glucuronate + G00156 <=> UDP + G00157 (R05928, EC 2.4.1.135). Catalysed by galactosylgalactosylxylosylprotein 3-beta-glucuronosyltransferase 3: 111248336.

Glycosaminoglycan biosynthesis, chondroitin sulfate backbone (module M00058, partly present)
(1) (Gal)2 (GlcA)1 (Xyl)1 (Ser)1 => (Gal)2 (GalNAc)1 (GlcA)1 (Xyl)1 (Ser)1. Reaction R05929. No gene is listed for this step.
(2) (Gal)2 (GalNAc)1 (GlcA)1 (Xyl)1 (Ser)1 => (Gal)2 (GalNAc)1 (GlcA)2 (Xyl)1 (Ser)1. UDP-D-glucuronate + G00158 <=> UDP + G00159 (R05931, EC 2.4.1.226). Catalysed by chondroitin polymerizing factor: Chpf (111249479); chondroitin sulfate synthase: 111243999.
(3) (Gal)2 (GalNAc)1 (GlcA)2 (Xyl)1 (Ser)1 => (Gal)2 (GalNAc)2 (GlcA)2 (Xyl)1 (Ser)1. UDP-N-acetyl-D-galactosamine + G00159 <=> UDP + G00160 (R05932, EC 2.4.1.175). Catalysed by chondroitin polymerizing factor: Chpf; chondroitin sulfate synthase: 111243999.

Modules complete in this genome
  Glycosaminoglycan biosynthesis, linkage tetrasaccharide (M00057)
